1-deoxy-D-xylulose 5-phosphate biosynthesis in Alteribacillus iranensis

Class: Metabolic intermediate biosynthesis. Proteins placed by automatic annotation (unreviewed entries).

Sub-pathway: 1-deoxy-D-xylulose 5-phosphate from D-glyceraldehyde 3-phosphate and pyruvate
Step 1 of 1: 1-deoxy-D-xylulose-5-phosphate synthase (EC 2.2.1.7). Genes: dxs (SAMN05192532_101253, A0A1I1ZHN7)
  D-glyceraldehyde 3-phosphate + pyruvate + H(+) = 1-deoxy-D-xylulose 5-phosphate + CO2 [RHEA:12605]
